AT4G01280 targets
Arabidopsis thaliana, PlantRegMap

Family: MYB_related
Product: Homeodomain-like superfamily protein
Method: promoter scan with the factor's binding motif, no further support

Genes with the motif in their promoter (539):
A/N-InvC, AT5G62210, AT5G25240, XT1, SK18, CYP71B26, AT5G04250, AT5G22920, AT4G23610, AT4G38380, PEN3, AT4G09250, NAC046, CAT3, SNC4, AT5G49120, AT1G35040, PANK2, DAG1, AT3G62710, TRX-M4, AT4G33710, AT3G17250, CPSRP54, AT5G49420,
AT3G06145, ATUBC2-1, AT2G25730, AT4G10200, AT2G42365, NAKR1, AT2G41415, AT1G77525, IQD28, AT1G55210, PES1, SDHAF2, AT5G03480, AT1G26920, AT4G09467, PYL1, UGT75B2, AT3G29791, AT1G19450, AT1G33780, AT5G26731, AT5G51440, MYB28, WRKY11, AT3G59110,
AT3G60910, PDC2, AT3G61118, AT1G77020, KIN2, AT3G27180, AT5G59130, ATMG00320, AT4G12600, AT4G05370, AT1G26940, ABCG2, DAG2, AT2G46170, AT5G53420, AT4G15770, MKK10, COPT3, RPP5, AT3G07380, AT3G28880, GPT2, AT2G15950, LST8-2, HSC70-1,
AT1G43667, AT5G51470, AT1G15620, AT1G52200, AT4G19980, AT1G01320, AT5G64400, UMAMIT38, AT1G12180, AT3G57170, AT3G51450, MIR397b, AT3G10020, AT5G17000, AT1G08035, AT4G26020, AT4G17765, GR-RBP2, LCR69, BBX29, IP5PI, TLP4, AT1G53325, AT2G15960, AT1G54217,
AT2G44250, AT5G37360, NRPE7, WR3, AT3G27425, WRKY9, AT2G22050, AT3G56050, AT1G69825, AT1G20795, ZIP12, OTP84, AT2G21380, AT2G17920, SK13, AT5G53920, CYP76C1, AT1G72120, MES17, AT4G31620, AT5G67390, AT3G09550, CPK21, AT3G24700, AT1G26797,
AT4G17370, HMGB6, AT4G09465, CLC-C, AT1G71370, ABCD1, AT1G73620, MIF2, RPP4, AT4G31270, PRH75, UPF3, AT3G59230, MIR857, FAR5, AT1G54410, AT5G57565, TRANS11, RKF1, AT3G23570, BGLU6, RUXF, AT1G61060, GC6, ATG18B,
AT1G67450, AT5G03837, NIG, AT5G42910, AT2G26360, AT4G39760, G6PD5, AT2G16990, BSK2, AT1G67390, AT5G08505, AT4G33467, AT2G33390, CYCP4;3, AT3G17225, AT1G17410, CYP705A2, AT2G39540, AT1G71060, AT3G57160, OZS1, AT3G01085, SUVH2, AT2G12200, AT5G09630,
AT5G56480, AT5G62910, AT2G46490, AT2G05294, ABCI7, AT2G40081, AT3G58540, NAC097, SCRL18, PP2-A4, RS40, AT1G16960, NRPD1B, TPS03, SBH1, UPL5, AT4G02340, ACR4, AT1G19740, AT5G10950, AT5G25270, AT1G17940, FAMT, ALMT9, AT5G49760,
AT2G01330, ERD4, AT3G10185, AT3G21945, AT5G50500, AT3G13310, AT2G19146, COR15B, NIMIN1, AT3G11850, AT4G08780, AT4G34950, CYP709B3, AT1G32700, VDAC3, AT5G39920, AT5G22450, AT1G34825, AT2G38970, AT1G72110, AT2G39950, CBR, RBX1, AT3G01380, HDA2,
UPP, CYCB1;5, AT3G04550, AT1G34795, MBF1B, BPC2, AT5G05040, AT1G34910, AT5G49640, AT1G62045, AT2G28080, ZIP7, AT1G26916, AT2G38550, AT1G19880, NF-YC5, MET1, AT4G10820, AT5G52140, AT5G01050, AT1G72890, AT4G17670, GB2, AT1G66300, AT3G53990,
AT1G57690, AT3G55890, AT4G02690, AT1G69818, AT1G65483, GSTU25, AT4G27700, AT1G16940, AT5G14970, AT4G10480, SEC3A, AT3G48208, IPT4, AT3G58676, AT3G16560, E13L3, AT1G05970, AT2G26100, WLIM2a, TAP38, AT1G08032, TMK1, AT1G73940, AT3G57440, EXO70H3,
AT2G22955, LCR75, AT1G11660, CXXS1, FLA10, DRD1, ftsh4, TIC40, IKU1, TDR1, AT4G19430, CBF4, FRO1, AT4G08035, DREB2A, AT2G29970, AT3G24210, XTH12, AT5G42310, FLC, AT1G35150, AT5G62300, AT3G47800, ZPR4, RNR2A,
AT4G07390, PKL, HA1, GA2, CYP710A4, AT3G05130, ADF5, AT2G21920, SMO2-1, CYP86A1, PRR9, MEE14, PUB43, PP2-B2, AT2G34990, AT4G13970, LOX3, AT1G28890, AT2G01720, AT5G04750, ILL1, ATHB13, STO, AT1G19650, AT1G15480,
AT1G69587, XRCC2, BPC6, MEE62, AT2G15360, AT5G44150, MGP2, UXS5, AT4G19190, GAI, MMH-1, AT5G07410, AT2G04700, FPF1, AT1G75710, ECT6, AT5G15700, ATTRX4, SBT5.4, AT2G42520, AT3G16432, RK3, HSFA8, AT3G55070, GulLO4,
RR19, AT4G12930, AT4G33920, AT4G19800, AT1G72070, AT1G19400, CPSF73-II, AT2G16460, AT1G78500, AT3G27325, AT4G08850, PBL1, AT5G02980, AT1G53450, AT3G49070, AT4G33625, AT5G38700, FKF1, AT5G44830, BLH7, CRY2, ABCI8, AT2G37585, AT4G28360, HVA22F,
AT3G62560, RLP54, AT1G54020, CYP705A25, WRKY23, AT5G40810, RGXT3, AT5G09450, LSM8, AT5G44080, LCBK1, PIP5K9, AT4G26130, AT4G37480, AT1G75970, AT1G20600, AT4G39270, AT5G52940, FIP1, AT1G57980, Lhca5, AT5G33399, AT4G00124, ESE3, VPS2.1,
ATHM2, AT2G37520, AT2G15860, PKT3, AT5G15980, RHA1A, AT1G67020, BIGYIN, AT5G64395, AT4G02030, TRN1, CIPK8, AT1G14686, AT4G37220, AT2G38390, WIN1, AT3G49370, AT4G16880, AT2G35820, AtSPO22, AT5G42660, SPL12, AT2G21850, AT1G34830, WCRKC1,
AT5G48550, RLP42, AT5G38290, RCI2A, SNC1, AT1G01390, UAP56a, GH9B9, AT4G25835, BCAT-1, ZIM, AT1G74460, XGD1, DFL2, AT2G33830, emb1688, MPK18, AT2G06040, CYCJ18, AT5G43550, AT5G40180, AT4G17360, AT5G05060, AT5G17070, AT2G36090,
AT4G12590, AT1G53330, AT2G16385, ALL1, AT5G24210, NPQ6, AT1G49490, PYL10, AT4G08540, MIF3, ACR12, CPK19, AT4G11000, GATL7, AT4G09200, ATMS1, PCS1, AT5G62440, AT4G12900, AT3G44280, AT2G36325, AT1G70820, AT1G33970, YUC2, UBC4,
RSH3, AT3G45670, OST1, AT3G12640, AT5G54970, AT3G59750, AT1G23724, AT5G06660, AT4G09310, EDL3, KNAT5, AT3G27930, AT3G59180, FBH4, HSFA2, UGT78D3, AT4G09464, AT4G13690, AT3G29070, AT2G04515, CYP718, AT4G15450, BBX8, AT5G48190, LBD26,
EYE, MYB73, ABCG10, LBD32, FAR8, AT4G09466, ABCC10, AT5G61950, AT1G44835, AT1G35030, AT5G61920, TRM26, AT4G29610, SCPL45, AT2G02440, AT3G09540, AT3G47130, AT4G17150, HVA22A, MIR858a, AT1G60580, AT5G03330, AT3G06410, AT1G68820, AT4G05460,
AT5G23550, AT3G04540, AT1G76170, AT5G17340, LEA3, AT1G13609, TPK1, AT5G10060, RD22, AT3G14200, RALFL29, AT4G33870, AT2G29320, EPR1
